S-adenosyl-L-methionine biosynthesis in Peribacillus saganii

Class: Amino-acid biosynthesis. Proteins placed by automatic annotation (unreviewed entries).

Sub-pathway: S-adenosyl-L-methionine from L-methionine
Step 1 of 1: methionine adenosyltransferase (EC 2.5.1.6). Genes: metK (D0469_11220, A0A372LP05)
  L-methionine + ATP + H2O = S-adenosyl-L-methionine + phosphate + diphosphate [RHEA:21080]
